UDP-N-acetyl-alpha-D-glucosamine biosynthesis in Haloferax mucosum ATCC BAA-1512

Class: Nucleotide-sugar biosynthesis. Proteins placed by automatic annotation (unreviewed entries).

Sub-pathway: UDP-N-acetyl-alpha-D-glucosamine from N-acetyl-alpha-D-glucosamine 1-phosphate
Step 1 of 1: UDP-N-acetylglucosamine diphosphorylase (EC 2.7.7.23); glucosamine-1-phosphate N-acetyltransferase (EC 2.3.1.157). Genes: C440_04693 (M0IJT4), C440_01793 (M0IMG8)
  N-acetyl-alpha-D-glucosamine 1-phosphate + UTP + H(+) = UDP-N-acetyl-alpha-D-glucosamine + diphosphate [RHEA:13509]
  alpha-D-glucosamine 1-phosphate + acetyl-CoA = N-acetyl-alpha-D-glucosamine 1-phosphate + CoA + H(+) [RHEA:13725]
